# Nitrogen metabolism - Pandoraea thiooxydans
KEGG pathway ptx00910
Organism: Pandoraea thiooxydans (Prokaryotes > Bacteria > Betaproteobacteria > Pandoraea)
Projected from a reference pathway through KEGG orthologs, so not all of it need apply to this organism.
Class: Metabolism > Energy metabolism

The biological process of the nitrogen cycle is a complex interplay among different microorganisms catalyzing different reactions, where nitrogen is found in various oxidation states ranging from +5 in nitrate to -3 in ammonia. The core nitrogen cycle involves four reduction pathways and two oxidation pathways. Nitrogen fixation is the process of reducing atmospheric molecular nitrogen to ammonia, a biologically useful reduced form incorporated into amino acids and other vital compounds. The ability of fixing atmospheric nitrogen by the nitrogenase enzyme complex is present in restricted prokaryotes (diazotrophs). The other reduction pathways are assimilatory nitrate reduction and dissimilatory nitrate reduction both for conversion to ammonia, and denitrification. Denitrification is a respiration in which nitrate or nitrite is reduced as a terminal electron acceptor under low oxygen or anoxic conditions, producing gaseous nitrogen compounds (N2, NO and N2O) to the atmosphere. The two oxidation pathways are nitrification and anaerobic ammonium oxidation (anammox). Nitrification is the oxidation of ammonia (NH3) with oxygen into nitrite followed by the oxidation of nitrite into nitrate. The first step is performed by ammonia-oxidizing microorganisms (e.g., Nitrosomonas and Nitrosococcus) and the second step by nitrite-oxidizing microorganisms (e.g., Nitrobacter). Anammox is a biochemical process of oxidizing ammonium (NH4+) into dinitrogen gas (N2) using nitrite as an electron acceptor. It occurs in the anammoxosome, a membrane bound compartment inside the cytoplasm, of anammox bacteria (e.g., Planctomycetes).

Assimilatory nitrate reduction, nitrate => ammonia (module M00531, complete in this genome):
1) Nitrate <=> Nitrite. Nitrite + Acceptor + H2O <=> Nitrate + Reduced acceptor (R00798, EC 1.7.99.-). Catalysed by nitrate reductase / nitrite oxidoreductase, alpha subunit: ABW99_20060; nitrate reductase / nitrite oxidoreductase, beta subunit: ABW99_20055; assimilatory nitrate reductase catalytic subunit: ABW99_11545; nitrate reductase gamma subunit: ABW99_20045.
2) Nitrite => Ammonia. Ammonia + 3 NAD+ + 2 H2O <=> Nitrite + 3 NADH + 3 H+ (R00787, EC 1.7.1.4). Catalysed by nitrite reductase [NAD(P)H] small subunit: ABW99_11540; nitrite reductase [NAD(P)H] large subunit: ABW99_11535. Alternatively: Ammonia + 3 NADP+ + 2 H2O <=> Nitrite + 3 NADPH + 3 H+ (R00789, EC 1.7.1.4). Catalysed by nitrite reductase [NAD(P)H] small subunit: ABW99_11540; nitrite reductase [NAD(P)H] large subunit: ABW99_11535.

Further reactions:
- Nitrate => Nitrite. Nitrate + Hydroquinone <=> Nitrite + Quinone + H2O (R09497, EC 1.7.5.1). Catalysed by nitrate reductase / nitrite oxidoreductase, alpha subunit: ABW99_20060; nitrate reductase / nitrite oxidoreductase, beta subunit: ABW99_20055; nitrate reductase gamma subunit: ABW99_20045.
- Carbamoyl phosphate => Carbamate. ATP + Carbamate <=> ADP + Carbamoyl phosphate (R01395, EC 2.7.2.2). Catalysed by carbamate kinase: ABW99_04135.
- L-Glutamate <=> Ammonia. L-Glutamate + NAD+ + H2O <=> 2-Oxoglutarate + Ammonia + NADH + H+ (R00243, EC 1.4.1.2, 1.4.1.3). Catalysed by glutamate dehydrogenase (NAD(P)+): ABW99_13780; glutamate dehydrogenase: ABW99_14030.
- L-Glutamate <=> Ammonia. L-Glutamate + NADP+ + H2O <=> 2-Oxoglutarate + Ammonia + NADPH + H+ (R00248, EC 1.4.1.13, 1.4.1.3). Catalysed by glutamate dehydrogenase (NAD(P)+): ABW99_13780; glutamate synthase (NADPH) large chain: ABW99_18300; glutamate synthase (NADPH) small chain: gltD (ABW99_18305).
- L-Glutamine => L-Glutamate. 2 L-Glutamate + NADP+ <=> L-Glutamine + 2-Oxoglutarate + NADPH + H+ (R00114, EC 1.4.1.13). Catalysed by glutamate synthase (NADPH) large chain: ABW99_18300; glutamate synthase (NADPH) small chain: gltD.
- CO2 => HCO3-. HCO3- + H+ <=> CO2 + H2O (R10092, EC 4.2.1.1). Catalysed by carbonic anhydrase: ABW99_03825, ABW99_14870; carbonic anhydrase: ABW99_03185.
- 2-Nitropropane => Nitrite. Ethylnitronate + Oxygen + Reduced FMN <=> Acetaldehyde + Nitrite + FMN + H2O (R00025, EC 1.13.12.16). Catalysed by nitronate monooxygenase: ABW99_15035, ABW99_17140, ABW99_19940.

Other genes on the map:
- ABW99_11530: MFS transporter [K02575]
- ABW99_20065: MFS transporter [K02575]

Modules complete in this genome:
- Assimilatory nitrate reduction, nitrate => ammonia (M00531)
